Pyruvate fermentation to lactate in Lactobacillus acetotolerans

Class: Fermentation. Proteins placed by automatic annotation (unreviewed entries).

Sub-pathway: (S)-lactate from pyruvate
Step 1 of 1: L-lactate dehydrogenase (EC 1.1.1.27). Genes: ldh (LBAT_0335, A0A0D6A236), ldh (LBAT_0817, A0A0D6A3A4)
  (S)-lactate + NAD(+) = pyruvate + NADH + H(+) [RHEA:23444]
